A KEGG organism pathway
Organism: Flavobacterium kingsejongi (Prokaryotes > Bacteria > Bacteroidota > Flavobacterium)
Derived from the reference map by orthology, which does not show that the pathway is active here.

## Reaction sequence 1
Step 1: GTP => 2,5-Diamino-6-(5-phospho-D-ribosylamino)pyrimidin-4(3H)-one. GTP + 4 H2O <=> Formate + 2,5-Diamino-6-(5-phospho-D-ribosylamino)pyrimidin-4(3H)-one + 2 Orthophosphate (R00425, EC 3.5.4.25). Catalysed by 3,4-dihydroxy 2-butanone 4-phosphate synthase / GTP cyclohydrolase II: FK004_12955.
Step 2: 2,5-Diamino-6-(5-phospho-D-ribosylamino)pyrimidin-4(3H)-one => 5-Amino-6-(5'-phosphoribosylamino)uracil. 2,5-Diamino-6-(5-phospho-D-ribosylamino)pyrimidin-4(3H)-one + H2O <=> 5-Amino-6-(5'-phosphoribosylamino)uracil + Ammonia (R03459, EC 3.5.4.26). Catalysed by diaminohydroxyphosphoribosylaminopyrimidine deaminase / 5-amino-6-(5-phosphoribosylamino)uracil reductase: FK004_19270.
Step 3: 5-Amino-6-(5'-phosphoribosylamino)uracil => 5-Amino-6-(5'-phospho-D-ribitylamino)uracil. 5-Amino-6-(5'-phospho-D-ribitylamino)uracil + NADP+ <=> 5-Amino-6-(5'-phosphoribosylamino)uracil + NADPH + H+ (R03458, EC 1.1.1.193). Catalysed by diaminohydroxyphosphoribosylaminopyrimidine deaminase / 5-amino-6-(5-phosphoribosylamino)uracil reductase: FK004_19270.
Step 4: 5-Amino-6-(5'-phospho-D-ribitylamino)uracil => 5-Amino-6-(1-D-ribitylamino)uracil. 5-Amino-6-(5'-phospho-D-ribitylamino)uracil + H2O <=> 5-Amino-6-(1-D-ribitylamino)uracil + Orthophosphate (R07280, EC 3.1.3.104). Catalysed by 5-amino-6-(5-phospho-D-ribitylamino)uracil phosphatase: FK004_02435.
Step 5: New starting compound: D-Ribulose 5-phosphate => L-3,4-Dihydroxybutan-2-one 4-phosphate. D-Ribulose 5-phosphate <=> L-3,4-Dihydroxybutan-2-one 4-phosphate + Formate (R07281, EC 4.1.99.12). Catalysed by 3,4-dihydroxy 2-butanone 4-phosphate synthase / GTP cyclohydrolase II: FK004_12955.
Step 6: 5-Amino-6-(1-D-ribitylamino)uracil + L-3,4-Dihydroxybutan-2-one 4-phosphate => 6,7-Dimethyl-8-(D-ribityl)lumazine. 5-Amino-6-(1-D-ribitylamino)uracil + L-3,4-Dihydroxybutan-2-one 4-phosphate <=> 6,7-Dimethyl-8-(D-ribityl)lumazine + 2 H2O + Orthophosphate (R04457, EC 2.5.1.78). Catalysed by 6,7-dimethyl-8-ribityllumazine synthase: FK004_09575.
Step 7: 6,7-Dimethyl-8-(D-ribityl)lumazine => Riboflavin. 2 6,7-Dimethyl-8-(D-ribityl)lumazine <=> Riboflavin + 5-Amino-6-(1-D-ribitylamino)uracil (R00066, EC 2.5.1.9). Catalysed by riboflavin synthase: FK004_02780.
Step 8: Riboflavin => FMN. ATP + Riboflavin <=> ADP + FMN (R00549, EC 2.7.1.26). Catalysed by riboflavin kinase / FMN adenylyltransferase: FK004_06230.
Step 9: FMN => FAD. ATP + FMN <=> Diphosphate + FAD (R00161, EC 2.7.7.2). Catalysed by riboflavin kinase / FMN adenylyltransferase: FK004_06230.

Name of this pathway: Riboflavin metabolism - Flavobacterium kingsejongi
KEGG pathway fki00740
Class: Metabolism > Metabolism of cofactors and vitamins

## Modules complete in this genome
- Riboflavin biosynthesis, plants and bacteria, GTP => riboflavin/FMN/FAD (M00125)
